Organism: Nanobdella aerobiophila, genome GCF_023169545.1 (Other_Archaea); 1 of 11 orthologous groups of one pathway present.

- Rfe, UDP-N-acetylmuramyl pentapeptide phosphotransferase/UDP-N-acetylglucosamine-1-phosphate transferase (COG0472; EC 2.7.8.13): MJ2HA_RS02170 (WP_258392918.1, 337 aa)
Not found in this genome: MurA (COG0766), MurB (COG0812), MurC (COG0773), MurD (COG0771), MurE (COG0769), MurF (COG0770), MurG (COG0707), MurI (COG0796), DdlA (COG1181), Alr (COG0787)

Pathway or system: Mureine biosynthesis.
